L-methionine biosynthesis via de novo pathway in Halomonas eurihalina

Class: Amino-acid biosynthesis. Proteins placed by automatic annotation (unreviewed entries).

Sub-pathway: L-homoserine from L-aspartate
Step 1 of 3: aspartate kinase (EC 2.7.2.4). Genes: FZZ93_09835 (A0A5D9D7U5)
  L-aspartate + ATP = 4-phospho-L-aspartate + ADP [RHEA:23776]
Step 2 of 3: aspartate-semialdehyde dehydrogenase (EC 1.2.1.11). Genes: asd (FZZ93_00640, A0A5D9DEW3)
  L-aspartate 4-semialdehyde + phosphate + NADP(+) = 4-phospho-L-aspartate + NADPH + H(+) [RHEA:24284]
Step 3 of 3: homoserine dehydrogenase (EC 1.1.1.3). Genes: FZZ93_04085 (A0A5D9DAV8)
  L-homoserine + NAD(+) = L-aspartate 4-semialdehyde + NADH + H(+) [RHEA:15757]

Sub-pathway: O-succinyl-L-homoserine from L-homoserine
Step 1 of 1: homoserine O-succinyltransferase (EC 2.3.1.46). Genes: metXS (FZZ93_13485, A0A5D9CVC9)
  L-homoserine + succinyl-CoA = O-succinyl-L-homoserine + CoA [RHEA:22008]

Sub-pathway: L-homocysteine from O-succinyl-L-homoserine
Step 1 of 1. Genes: metZ (FZZ93_00590, A0A5D9DBL2)
  O-succinyl-L-homoserine + hydrogen sulfide = L-homocysteine + succinate [RHEA:27826]

Sub-pathway: L-methionine from L-homocysteine (MetE route)
Step 1 of 1: 5-methyltetrahydropteroyltriglutamate--homocysteine S-methyltransferase (EC 2.1.1.14). Genes: metE (FZZ93_03940, A0A5D9DD49)
  5-methyltetrahydropteroyltri-L-glutamate + L-homocysteine = tetrahydropteroyltri-L-glutamate + L-methionine [RHEA:21196]

Sub-pathway: L-methionine from L-homocysteine (MetH route)
Step 1 of 1: methionine synthase (EC 2.1.1.13). Genes: metH (FZZ93_11180, A0A5D9D6G0)
  (6S)-5-methyl-5,6,7,8-tetrahydrofolate + L-homocysteine = (6S)-5,6,7,8-tetrahydrofolate + L-methionine [RHEA:11172]
